A KEGG organism pathway
Organism: Aureimonas sp. SA4125 (Prokaryotes > Bacteria > Alphaproteobacteria > Aureimonas)
Projected from a reference pathway through KEGG orthologs, so not all of it need apply to this organism.

Reaction sequence 1:
(1) Acetyl-[acyl-carrier protein] + Malonyl-[acyl-carrier protein] => Acetoacetyl-[acp]. Acetyl-[acyl-carrier protein] + Malonyl-[acyl-carrier protein] <=> Acetoacetyl-[acp] + CO2 + Acyl-carrier protein (R04355, EC 2.3.1.179, 2.3.1.41). Catalysed by 3-oxoacyl-[acyl-carrier-protein] synthase I: fabB (Sa4125_46370); 3-oxoacyl-[acyl-carrier-protein] synthase II: fabF (Sa4125_15810), Sa4125_28650, Sa4125_28660.
(2) Acetoacetyl-[acp] <=> (3R)-3-Hydroxybutanoyl-[acyl-carrier protein]. (3R)-3-Hydroxybutanoyl-[acyl-carrier protein] + NADP+ <=> Acetoacetyl-[acp] + NADPH + H+ (R04533, EC 1.1.1.100). Catalysed by 3-oxoacyl-[acyl-carrier protein] reductase: Sa4125_08920, Sa4125_15790, Sa4125_24230, Sa4125_32150, Sa4125_35240, Sa4125_40060, fabG (Sa4125_47270).
(3) (3R)-3-Hydroxybutanoyl-[acyl-carrier protein] <=> But-2-enoyl-[acyl-carrier protein]. (3R)-3-Hydroxybutanoyl-[acyl-carrier protein] <=> But-2-enoyl-[acyl-carrier protein] + H2O (R04428, EC 4.2.1.59). Catalysed by 3-hydroxyacyl-[acyl-carrier protein] dehydratase / trans-2-decenoyl-[acyl-carrier protein] isomerase: fabA (Sa4125_46380); 3-hydroxyacyl-[acyl-carrier-protein] dehydratase: fabZ (Sa4125_22470).
(4) But-2-enoyl-[acyl-carrier protein] <=> Butyryl-[acp]. Butyryl-[acp] + NAD+ <=> But-2-enoyl-[acyl-carrier protein] + NADH + H+ (R04429, EC 1.3.1.9). Catalysed by enoyl-[acyl-carrier protein] reductase I: fabI3 (Sa4125_06270), fabI2 (Sa4125_46360). Alternatively: Butyryl-[acp] + NADP+ <=> But-2-enoyl-[acyl-carrier protein] + NADPH + H+ (R04430, EC 1.3.1.10). Catalysed by enoyl-[acyl-carrier protein] reductase I: fabI3, fabI2.
(5) Butyryl-[acp] + Malonyl-[acyl-carrier protein] => 3-Oxohexanoyl-[acp]. Butyryl-[acp] + Malonyl-[acyl-carrier protein] <=> 3-Oxohexanoyl-[acp] + CO2 + Acyl-carrier protein (R04952, EC 2.3.1.179, 2.3.1.41). Catalysed by 3-oxoacyl-[acyl-carrier-protein] synthase I: fabB; 3-oxoacyl-[acyl-carrier-protein] synthase II: fabF, Sa4125_28650, Sa4125_28660.
(6) 3-Oxohexanoyl-[acp] <=> (3R)-3-Hydroxyhexanoyl-[acyl-carrier protein]. (3R)-3-Hydroxyhexanoyl-[acyl-carrier protein] + NADP+ <=> 3-Oxohexanoyl-[acp] + NADPH + H+ (R04953, EC 1.1.1.100). Catalysed by 3-oxoacyl-[acyl-carrier protein] reductase: Sa4125_08920, Sa4125_15790, Sa4125_24230, Sa4125_32150, Sa4125_35240, Sa4125_40060, fabG.
(7) (3R)-3-Hydroxyhexanoyl-[acyl-carrier protein] <=> trans-Hex-2-enoyl-[acp]. (3R)-3-Hydroxyhexanoyl-[acyl-carrier protein] <=> trans-Hex-2-enoyl-[acp] + H2O (R04954, EC 4.2.1.59). Catalysed by 3-hydroxyacyl-[acyl-carrier protein] dehydratase / trans-2-decenoyl-[acyl-carrier protein] isomerase: fabA; 3-hydroxyacyl-[acyl-carrier-protein] dehydratase: fabZ.
(8) trans-Hex-2-enoyl-[acp] <=> Hexanoyl-[acp]. Hexanoyl-[acp] + NAD+ <=> trans-Hex-2-enoyl-[acp] + NADH + H+ (R04955, EC 1.3.1.9). Catalysed by enoyl-[acyl-carrier protein] reductase I: fabI3, fabI2. Alternatively: Hexanoyl-[acp] + NADP+ <=> trans-Hex-2-enoyl-[acp] + NADPH + H+ (R04956, EC 1.3.1.10). Catalysed by enoyl-[acyl-carrier protein] reductase I: fabI3, fabI2.
(9) Hexanoyl-[acp] + Malonyl-[acyl-carrier protein] => 3-Oxooctanoyl-[acp]. Hexanoyl-[acp] + Malonyl-[acyl-carrier protein] <=> 3-Oxooctanoyl-[acp] + CO2 + Acyl-carrier protein (R04957, EC 2.3.1.179, 2.3.1.41). Catalysed by 3-oxoacyl-[acyl-carrier-protein] synthase I: fabB; 3-oxoacyl-[acyl-carrier-protein] synthase II: fabF, Sa4125_28650, Sa4125_28660.
(10) 3-Oxooctanoyl-[acp] <=> (3R)-3-Hydroxyoctanoyl-[acyl-carrier protein]. (3R)-3-Hydroxyoctanoyl-[acyl-carrier protein] + NADP+ <=> 3-Oxooctanoyl-[acp] + NADPH + H+ (R04536, EC 1.1.1.100). Catalysed by 3-oxoacyl-[acyl-carrier protein] reductase: Sa4125_08920, Sa4125_15790, Sa4125_24230, Sa4125_32150, Sa4125_35240, Sa4125_40060, fabG.
(11) (3R)-3-Hydroxyoctanoyl-[acyl-carrier protein] <=> trans-Oct-2-enoyl-[acp]. (3R)-3-Hydroxyoctanoyl-[acyl-carrier protein] <=> trans-Oct-2-enoyl-[acp] + H2O (R04537, EC 4.2.1.59). Catalysed by 3-hydroxyacyl-[acyl-carrier protein] dehydratase / trans-2-decenoyl-[acyl-carrier protein] isomerase: fabA; 3-hydroxyacyl-[acyl-carrier-protein] dehydratase: fabZ.
(12) trans-Oct-2-enoyl-[acp] <=> Octanoyl-[acp]. Octanoyl-[acp] + NAD+ <=> trans-Oct-2-enoyl-[acp] + NADH + H+ (R04958, EC 1.3.1.9). Catalysed by enoyl-[acyl-carrier protein] reductase I: fabI3, fabI2. Alternatively: Octanoyl-[acp] + NADP+ <=> trans-Oct-2-enoyl-[acp] + NADPH + H+ (R04959, EC 1.3.1.10). Catalysed by enoyl-[acyl-carrier protein] reductase I: fabI3, fabI2.
(13) Octanoyl-[acp] + Malonyl-[acyl-carrier protein] => 3-Oxodecanoyl-[acp]. Octanoyl-[acp] + Malonyl-[acyl-carrier protein] <=> 3-Oxodecanoyl-[acp] + CO2 + Acyl-carrier protein (R04960, EC 2.3.1.179, 2.3.1.41). Catalysed by 3-oxoacyl-[acyl-carrier-protein] synthase I: fabB; 3-oxoacyl-[acyl-carrier-protein] synthase II: fabF, Sa4125_28650, Sa4125_28660.
(14) 3-Oxodecanoyl-[acp] <=> (3R)-3-Hydroxydecanoyl-[acyl-carrier protein]. (3R)-3-Hydroxydecanoyl-[acyl-carrier protein] + NADP+ <=> 3-Oxodecanoyl-[acp] + NADPH (R04534, EC 1.1.1.100). Catalysed by 3-oxoacyl-[acyl-carrier protein] reductase: Sa4125_08920, Sa4125_15790, Sa4125_24230, Sa4125_32150, Sa4125_35240, Sa4125_40060, fabG.
(15) (3R)-3-Hydroxydecanoyl-[acyl-carrier protein] <=> trans-Dec-2-enoyl-[acp]. (3R)-3-Hydroxydecanoyl-[acyl-carrier protein] <=> trans-Dec-2-enoyl-[acp] + H2O (R04535, EC 4.2.1.59). Catalysed by 3-hydroxyacyl-[acyl-carrier protein] dehydratase / trans-2-decenoyl-[acyl-carrier protein] isomerase: fabA; 3-hydroxyacyl-[acyl-carrier-protein] dehydratase: fabZ.
(16) trans-Dec-2-enoyl-[acp] <=> Decanoyl-[acp]. Decanoyl-[acp] + NAD+ <=> trans-Dec-2-enoyl-[acp] + NADH + H+ (R04961, EC 1.3.1.9). Catalysed by enoyl-[acyl-carrier protein] reductase I: fabI3, fabI2. Alternatively: Decanoyl-[acp] + NADP+ <=> trans-Dec-2-enoyl-[acp] + NADPH + H+ (R04962, EC 1.3.1.10). Catalysed by enoyl-[acyl-carrier protein] reductase I: fabI3, fabI2.
(17) Decanoyl-[acp] + Malonyl-[acyl-carrier protein] => 3-Oxododecanoyl-[acp]. Decanoyl-[acp] + Malonyl-[acyl-carrier protein] <=> 3-Oxododecanoyl-[acp] + CO2 + Acyl-carrier protein (R04963, EC 2.3.1.179, 2.3.1.41). Catalysed by 3-oxoacyl-[acyl-carrier-protein] synthase I: fabB; 3-oxoacyl-[acyl-carrier-protein] synthase II: fabF, Sa4125_28650, Sa4125_28660.
(18) 3-Oxododecanoyl-[acp] <=> (3R)-3-Hydroxydodecanoyl-[acyl-carrier protein]. (3R)-3-Hydroxydodecanoyl-[acyl-carrier protein] + NADP+ <=> 3-Oxododecanoyl-[acp] + NADPH + H+ (R04964, EC 1.1.1.100). Catalysed by 3-oxoacyl-[acyl-carrier protein] reductase: Sa4125_08920, Sa4125_15790, Sa4125_24230, Sa4125_32150, Sa4125_35240, Sa4125_40060, fabG.
(19) (3R)-3-Hydroxydodecanoyl-[acyl-carrier protein] <=> trans-Dodec-2-enoyl-[acp]. (3R)-3-Hydroxydodecanoyl-[acyl-carrier protein] <=> trans-Dodec-2-enoyl-[acp] + H2O (R04965, EC 4.2.1.59). Catalysed by 3-hydroxyacyl-[acyl-carrier protein] dehydratase / trans-2-decenoyl-[acyl-carrier protein] isomerase: fabA; 3-hydroxyacyl-[acyl-carrier-protein] dehydratase: fabZ.
(20) trans-Dodec-2-enoyl-[acp] <=> Dodecanoyl-[acyl-carrier protein]. Dodecanoyl-[acyl-carrier protein] + NAD+ <=> trans-Dodec-2-enoyl-[acp] + NADH + H+ (R04724, EC 1.3.1.9). Catalysed by enoyl-[acyl-carrier protein] reductase I: fabI3, fabI2. Alternatively: Dodecanoyl-[acyl-carrier protein] + NADP+ <=> trans-Dodec-2-enoyl-[acp] + NADPH + H+ (R04725, EC 1.3.1.10). Catalysed by enoyl-[acyl-carrier protein] reductase I: fabI3, fabI2.
(21) Dodecanoyl-[acyl-carrier protein] + Malonyl-[acyl-carrier protein] => 3-Oxotetradecanoyl-[acp]. Dodecanoyl-[acyl-carrier protein] + Malonyl-[acyl-carrier protein] <=> 3-Oxotetradecanoyl-[acp] + CO2 + Acyl-carrier protein (R04726, EC 2.3.1.179, 2.3.1.41). Catalysed by 3-oxoacyl-[acyl-carrier-protein] synthase I: fabB; 3-oxoacyl-[acyl-carrier-protein] synthase II: fabF, Sa4125_28650, Sa4125_28660.
(22) 3-Oxotetradecanoyl-[acp] <=> (3R)-3-Hydroxytetradecanoyl-[acyl-carrier protein]. (3R)-3-Hydroxytetradecanoyl-[acyl-carrier protein] + NADP+ <=> 3-Oxotetradecanoyl-[acp] + NADPH + H+ (R04566, EC 1.1.1.100). Catalysed by 3-oxoacyl-[acyl-carrier protein] reductase: Sa4125_08920, Sa4125_15790, Sa4125_24230, Sa4125_32150, Sa4125_35240, Sa4125_40060, fabG.
(23) (3R)-3-Hydroxytetradecanoyl-[acyl-carrier protein] <=> trans-Tetradec-2-enoyl-[acp]. (3R)-3-Hydroxytetradecanoyl-[acyl-carrier protein] <=> trans-Tetradec-2-enoyl-[acp] + H2O (R04568, EC 4.2.1.59). Catalysed by 3-hydroxyacyl-[acyl-carrier protein] dehydratase / trans-2-decenoyl-[acyl-carrier protein] isomerase: fabA; 3-hydroxyacyl-[acyl-carrier-protein] dehydratase: fabZ.
(24) trans-Tetradec-2-enoyl-[acp] <=> Tetradecanoyl-[acp]. Tetradecanoyl-[acp] + NAD+ <=> trans-Tetradec-2-enoyl-[acp] + NADH + H+ (R04966, EC 1.3.1.9). Catalysed by enoyl-[acyl-carrier protein] reductase I: fabI3, fabI2. Alternatively: Tetradecanoyl-[acp] + NADP+ <=> trans-Tetradec-2-enoyl-[acp] + NADPH + H+ (R04967, EC 1.3.1.10). Catalysed by enoyl-[acyl-carrier protein] reductase I: fabI3, fabI2.
(25) Tetradecanoyl-[acp] + Malonyl-[acyl-carrier protein] => 3-Oxohexadecanoyl-[acp]. Tetradecanoyl-[acp] + Malonyl-[acyl-carrier protein] <=> 3-Oxohexadecanoyl-[acp] + CO2 + Acyl-carrier protein (R04968, EC 2.3.1.179, 2.3.1.41). Catalysed by 3-oxoacyl-[acyl-carrier-protein] synthase I: fabB; 3-oxoacyl-[acyl-carrier-protein] synthase II: fabF, Sa4125_28650, Sa4125_28660.
(26) 3-Oxohexadecanoyl-[acp] <=> (3R)-3-Hydroxypalmitoyl-[acyl-carrier protein]. (3R)-3-Hydroxypalmitoyl-[acyl-carrier protein] + NADP+ <=> 3-Oxohexadecanoyl-[acp] + NADPH + H+ (R04543, EC 1.1.1.100). Catalysed by 3-oxoacyl-[acyl-carrier protein] reductase: Sa4125_08920, Sa4125_15790, Sa4125_24230, Sa4125_32150, Sa4125_35240, Sa4125_40060, fabG.
(27) (3R)-3-Hydroxypalmitoyl-[acyl-carrier protein] <=> trans-Hexadec-2-enoyl-[acp]. (3R)-3-Hydroxypalmitoyl-[acyl-carrier protein] <=> trans-Hexadec-2-enoyl-[acp] + H2O (R04544, EC 4.2.1.59). Catalysed by 3-hydroxyacyl-[acyl-carrier protein] dehydratase / trans-2-decenoyl-[acyl-carrier protein] isomerase: fabA; 3-hydroxyacyl-[acyl-carrier-protein] dehydratase: fabZ.
(28) trans-Hexadec-2-enoyl-[acp] <=> Hexadecanoyl-[acp]. Hexadecanoyl-[acp] + NAD+ <=> trans-Hexadec-2-enoyl-[acp] + NADH + H+ (R04969, EC 1.3.1.9). Catalysed by enoyl-[acyl-carrier protein] reductase I: fabI3, fabI2. Alternatively: Hexadecanoyl-[acp] + NADP+ <=> trans-Hexadec-2-enoyl-[acp] + NADPH + H+ (R04970, EC 1.3.1.10). Catalysed by enoyl-[acyl-carrier protein] reductase I: fabI3, fabI2.

Reaction sequence 2 (genes listed for only part of it):
(1) Acetyl-CoA <=> Malonyl-CoA. ATP + Acetyl-CoA + HCO3- <=> ADP + Orthophosphate + Malonyl-CoA (R00742, EC 6.4.1.2). Catalysed by acetyl-CoA carboxylase, biotin carboxylase subunit: Sa4125_20410, Sa4125_46740; acetyl-CoA carboxylase carboxyl transferase subunit alpha: accA (Sa4125_36550); acetyl-CoA carboxylase carboxyl transferase subunit beta: accD (Sa4125_44700); acetyl-CoA carboxylase biotin carboxyl carrier protein: accC2 (Sa4125_20420), Sa4125_46730; acetyl-CoA/propionyl-CoA/long-chain acyl-CoA carboxylase, biotin carboxylase, biotin carboxyl carrier protein: Sa4125_47170.
(2) Malonyl-CoA => Malonyl-[acyl-carrier protein]. Malonyl-CoA + Acyl-carrier protein <=> CoA + Malonyl-[acyl-carrier protein] (R01626, EC 2.3.1.39). Catalysed by [acyl-carrier-protein] S-malonyltransferase: Sa4125_15780.
(3) From the substrate of step 1: Acetyl-CoA => Acetyl-[acyl-carrier protein]. Reaction R01624. No gene is listed for this step.
(4) Acetyl-[acyl-carrier protein] + Malonyl-[acyl-carrier protein] => Acetoacetyl-[acp]. Reaction R04355 (fabB, fabF, Sa4125_28650, Sa4125_28660), as in step 1 of reaction sequence 1.
Alternative to steps 3-4: Acetyl-CoA + Malonyl-[acyl-carrier protein] => Acetoacetyl-[acp]. Acetyl-CoA + Malonyl-[acyl-carrier protein] <=> Acetoacetyl-[acp] + CoA + CO2 (R10707, EC 2.3.1.180). Catalysed by 3-oxoacyl-[acyl-carrier-protein] synthase III: fabH (Sa4125_16150).

Further reactions:
Hexadecanoic acid => Palmitoyl-CoA. ATP + Hexadecanoic acid + CoA <=> AMP + Palmitoyl-CoA + Diphosphate (R01280, EC 6.2.1.3). Catalysed by long-chain-fatty-acid---CoA ligase: fadD (Sa4125_42950).
Acyl-[acyl-carrier protein] + Malonyl-[acyl-carrier protein] => 3-Oxoacyl-[acyl-carrier protein]. Acyl-[acyl-carrier protein] + Malonyl-[acyl-carrier protein] <=> 3-Oxoacyl-[acyl-carrier protein] + CO2 + Acyl-carrier protein (R02768, EC 2.3.1.179, 2.3.1.41). Catalysed by 3-oxoacyl-[acyl-carrier-protein] synthase I: fabB; 3-oxoacyl-[acyl-carrier-protein] synthase II: fabF, Sa4125_28650, Sa4125_28660.
3-Oxoacyl-[acyl-carrier protein] <=> (3R)-3-Hydroxyacyl-[acyl-carrier protein]. (3R)-3-Hydroxyacyl-[acyl-carrier protein] + NADP+ <=> 3-Oxoacyl-[acyl-carrier protein] + NADPH + H+ (R02767, EC 1.1.1.100). Catalysed by 3-oxoacyl-[acyl-carrier protein] reductase: Sa4125_08920, Sa4125_15790, Sa4125_24230, Sa4125_32150, Sa4125_35240, Sa4125_40060, fabG.
(3R)-3-Hydroxyacyl-[acyl-carrier protein] <=> trans-2,3-Dehydroacyl-[acyl-carrier protein]. (3R)-3-Hydroxyacyl-[acyl-carrier protein] <=> trans-2,3-Dehydroacyl-[acyl-carrier protein] + H2O (R10208, EC 4.2.1.59). Catalysed by 3-hydroxyacyl-[acyl-carrier protein] dehydratase / trans-2-decenoyl-[acyl-carrier protein] isomerase: fabA; 3-hydroxyacyl-[acyl-carrier-protein] dehydratase: fabZ.
trans-2,3-Dehydroacyl-[acyl-carrier protein] <=> Acyl-[acyl-carrier protein]. Acyl-[acyl-carrier protein] + NAD+ <=> trans-2,3-Dehydroacyl-[acyl-carrier protein] + NADH + H+ (R01403, EC 1.3.1.9). Catalysed by enoyl-[acyl-carrier protein] reductase I: fabI3, fabI2.
trans-2,3-Dehydroacyl-[acyl-carrier protein] <=> Acyl-[acyl-carrier protein]. Acyl-[acyl-carrier protein] + NADP+ <=> trans-2,3-Dehydroacyl-[acyl-carrier protein] + NADPH + H+ (R01404, EC 1.3.1.10). Catalysed by enoyl-[acyl-carrier protein] reductase I: fabI3, fabI2.
Hexadecanoyl-[acp] + Malonyl-[acyl-carrier protein] => 3-Oxostearoyl-[acp]. Hexadecanoyl-[acp] + Malonyl-[acyl-carrier protein] <=> 3-Oxostearoyl-[acp] + Acyl-carrier protein + CO2 (R07762, EC 2.3.1.179, 2.3.1.41). Catalysed by 3-oxoacyl-[acyl-carrier-protein] synthase I: fabB; 3-oxoacyl-[acyl-carrier-protein] synthase II: fabF, Sa4125_28650, Sa4125_28660.
3-Oxostearoyl-[acp] <=> (3R)-3-Hydroxyoctadecanoyl-[acyl-carrier protein]. 3-Oxostearoyl-[acp] + NADPH + H+ <=> (3R)-3-Hydroxyoctadecanoyl-[acyl-carrier protein] + NADP+ (R07763, EC 1.1.1.100). Catalysed by 3-oxoacyl-[acyl-carrier protein] reductase: Sa4125_08920, Sa4125_15790, Sa4125_24230, Sa4125_32150, Sa4125_35240, Sa4125_40060, fabG.
(3R)-3-Hydroxyoctadecanoyl-[acyl-carrier protein] <=> (2E)-Octadecenoyl-[acp]. (3R)-3-Hydroxyoctadecanoyl-[acyl-carrier protein] <=> (2E)-Octadecenoyl-[acp] + H2O (R07764, EC 2.3.1.-, 4.2.1.-). Catalysed by 3-hydroxyacyl-[acyl-carrier-protein] dehydratase: fabZ.
(2E)-Octadecenoyl-[acp] <=> Octadecanoyl-[acyl-carrier protein]. (2E)-Octadecenoyl-[acp] + NADH + H+ <=> Octadecanoyl-[acyl-carrier protein] + NAD+ (R07765, EC 1.3.1.9). Catalysed by enoyl-[acyl-carrier protein] reductase I: fabI3, fabI2.
trans-Dec-2-enoyl-[acp] <=> cis-Dec-3-enoyl-[acp] (R07639, EC 5.3.3.14). Catalysed by 3-hydroxyacyl-[acyl-carrier protein] dehydratase / trans-2-decenoyl-[acyl-carrier protein] isomerase: fabA.
Long-chain fatty acid => Long-chain acyl-CoA. ATP + Long-chain fatty acid + CoA <=> AMP + Diphosphate + Long-chain acyl-CoA (R00390, EC 6.2.1.3). Catalysed by long-chain-fatty-acid---CoA ligase: fadD.

Other genes on the map:
acpP (Sa4125_15800): acyl carrier protein [K02078]

Compounds on the reference map, across all species:
Acetyl-CoA; Malonyl-CoA; Palmitoyl-CoA; Acyl-[acyl-carrier protein]; Acyl-carrier protein; Hexadecanoic acid; Malonate; Long-chain fatty acid; 3-Oxoacyl-[acyl-carrier protein]; trans-2,3-Dehydroacyl-[acyl-carrier protein]; (9Z)-Octadecenoic acid; Oleoyl-[acyl-carrier protein]; Malonyl-[acyl-carrier protein]; (3R)-3-Hydroxyacyl-[acyl-carrier protein]; Octadecanoic acid; Decanoic acid; Dodecanoic acid; Long-chain acyl-CoA; Acetyl-[acyl-carrier protein]; Octadecanoyl-[acyl-carrier protein]; cis-Dec-3-enoyl-[acp]; But-2-enoyl-[acyl-carrier protein]; (3R)-3-Hydroxybutanoyl-[acyl-carrier protein]; (3R)-3-Hydroxydecanoyl-[acyl-carrier protein]; (3R)-3-Hydroxyoctanoyl-[acyl-carrier protein]; (3R)-3-Hydroxypalmitoyl-[acyl-carrier protein]; (3R)-3-Hydroxytetradecanoyl-[acyl-carrier protein]; Dodecanoyl-[acyl-carrier protein]; Acetoacetyl-[acp]; Butyryl-[acp]; 3-Oxohexanoyl-[acp]; (3R)-3-Hydroxyhexanoyl-[acyl-carrier protein]; trans-Hex-2-enoyl-[acp]; Hexanoyl-[acp]; 3-Oxooctanoyl-[acp]; trans-Oct-2-enoyl-[acp]; Octanoyl-[acp]; 3-Oxodecanoyl-[acp]; trans-Dec-2-enoyl-[acp]; Decanoyl-[acp]; 3-Oxododecanoyl-[acp]; (3R)-3-Hydroxydodecanoyl-[acyl-carrier protein]; trans-Dodec-2-enoyl-[acp]; 3-Oxotetradecanoyl-[acp]; trans-Tetradec-2-enoyl-[acp]; Tetradecanoyl-[acp]; 3-Oxohexadecanoyl-[acp]; trans-Hexadec-2-enoyl-[acp]; Hexadecanoyl-[acp]; Octanoic acid; Tetradecanoic acid; (9Z)-Hexadecenoic acid; 3-Oxostearoyl-[acp]; (3R)-3-Hydroxyoctadecanoyl-[acyl-carrier protein]; (2E)-Octadecenoyl-[acp]; Hexadecenoyl-[acyl-carrier protein]; Long-chain acyl-[acyl-carrier protein]; n-7 Unsaturated acyl-[acyl-carrier protein]

Name of this pathway: Fatty acid biosynthesis - Aureimonas sp. SA4125
KEGG pathway auz00061
Class: Metabolism > Lipid metabolism

Modules complete in this genome:
beta-Oxidation, acyl-CoA synthesis (M00086)
Fatty acid biosynthesis, initiation (M00082)
Fatty acid biosynthesis, elongation (M00083)

Related pathways:
Citrate cycle (TCA cycle); Fatty acid degradation; Mycolic acid biosynthesis; beta-Alanine metabolism; Glycerolipid metabolism; Glycerophospholipid metabolism; Pyruvate metabolism; Lipoic acid metabolism
